Organism: Trochodendron aralioides
Source: MapMan bin assignment (PLAZA 5.0)

Genes assigned to this bin (3):
- TAR375G0777
- TAR629G0046
- TAR636G2302

MapMan bin: Protein homeostasis > protein quality control > Hsp90 chaperone system > Hsp90-co-chaperone (SGT1)
Identifier: 19.1.6.3
Parent bin: Protein homeostasis > protein quality control > Hsp90 chaperone system
